Phytohormone action > auxin > transport > polar auxin transport > regulatory kinase (PINOID)
Schrenkiella parvula, MapMan bin assignment (PLAZA 5.0)

Identifier: 11.2.4.1.2
Parent bin: Phytohormone action > auxin > transport > polar auxin transport

Genes assigned to this bin (2):
- Sp4g16920
- Sp4g08880
